Heparan sulfate biosynthesis in Takifugu rubripes

Class: Glycan metabolism. Proteins placed by automatic annotation (unreviewed entries).

Member: [heparan sulfate]-glucosamine N-sulfotransferase (EC 2.8.2.8). Genes: ndst1a (H2SIF8)
  alpha-D-glucosaminyl-[heparan sulfate](n) + 3'-phosphoadenylyl sulfate = N-sulfo-alpha-D-glucosaminyl-[heparan sulfate](n) + adenosine 3',5'-bisphosphate + 2 H(+) [RHEA:21980]
Member: protein xylosyltransferase (EC 2.4.2.26). Genes: LOC101066747 (H2SBZ6), xylt2 (H2T5K4), xylt1 (H2U0K0)
  L-seryl-[protein] + UDP-alpha-D-xylose = 3-O-(beta-D-xylosyl)-L-seryl-[protein] + UDP + H(+) [RHEA:50192]
Other members. Genes: ndst3 (H2RKQ3), LOC101068100 (H2V9M2)
